Organism: Mycobacterium rhizamassiliense. Proteins placed by automatic annotation (unreviewed entries).

Other members. Genes: MRAB57_4552 (A0A2U3NYY7), MRAB57_5288 (A0A2U3P106)

Pathway: phospholipid metabolism (lipid metabolism) in Mycobacterium rhizamassiliense.
